Organism: Molossus molossus. Proteins placed by automatic annotation (unreviewed entries).

Sub-pathway: 5-amino-1-(5-phospho-D-ribosyl)imidazole-4-carboxamide from 5-amino-1-(5-phospho-D-ribosyl)imidazole-4-carboxylate
Step 1 of 2: phosphoribosylaminoimidazolesuccinocarboxamide synthase (EC 6.3.2.6); phosphoribosylaminoimidazole carboxylase (EC 4.1.1.21). Genes: HJG59_013783 (A0A7J8JZH4)
  5-amino-1-(5-phospho-D-ribosyl)imidazole-4-carboxylate + L-aspartate + ATP = (2S)-2-[5-amino-1-(5-phospho-beta-D-ribosyl)imidazole-4-carboxamido]succinate + ADP + phosphate + 2 H(+) [RHEA:22628]
  5-amino-1-(5-phospho-D-ribosyl)imidazole-4-carboxylate + H(+) = 5-amino-1-(5-phospho-beta-D-ribosyl)imidazole + CO2 [RHEA:10792]
Step 2 of 2: adenylosuccinate lyase (EC 4.3.2.2). Genes: HJG59_000421 (A0A7J8FVK4)
  N(6)-(1,2-dicarboxyethyl)-AMP = fumarate + AMP [RHEA:16853]
  (2S)-2-[5-amino-1-(5-phospho-beta-D-ribosyl)imidazole-4-carboxamido]succinate = 5-amino-1-(5-phospho-beta-D-ribosyl)imidazole-4-carboxamide + fumarate [RHEA:23920]
Step 2 of 2: adenylosuccinate lyase (EC 4.3.2.2). Genes: HJG59_000421 (A0A7J8FUP8)
  (2S)-2-[5-amino-1-(5-phospho-beta-D-ribosyl)imidazole-4-carboxamido]succinate = 5-amino-1-(5-phospho-beta-D-ribosyl)imidazole-4-carboxamide + fumarate [RHEA:23920]
  N(6)-(1,2-dicarboxyethyl)-AMP = fumarate + AMP [RHEA:16853]

Sub-pathway: IMP from 5-formamido-1-(5-phospho-D-ribosyl)imidazole-4-carboxamide
Step 1 of 1: IMP cyclohydrolase (EC 3.5.4.10); phosphoribosylaminoimidazolecarboxamide formyltransferase (EC 2.1.2.3). Genes: HJG59_001171 (A0A7J8FPH9)
  IMP + H2O = 5-formamido-1-(5-phospho-D-ribosyl)imidazole-4-carboxamide [RHEA:18445]
  (6R)-10-formyltetrahydrofolate + 5-amino-1-(5-phospho-beta-D-ribosyl)imidazole-4-carboxamide = 5-formamido-1-(5-phospho-D-ribosyl)imidazole-4-carboxamide + (6S)-5,6,7,8-tetrahydrofolate [RHEA:22192]
  10-formyldihydrofolate + 5-amino-1-(5-phospho-beta-D-ribosyl)imidazole-4-carboxamide = 5-formamido-1-(5-phospho-D-ribosyl)imidazole-4-carboxamide + 7,8-dihydrofolate [RHEA:59144]

Sub-pathway: N(1)-(5-phospho-D-ribosyl)glycinamide from 5-phospho-alpha-D-ribose 1-diphosphate
Step 1 of 2: amidophosphoribosyltransferase (EC 2.4.2.14). Genes: HJG59_014608 (A0A7J8JYL1)
  5-phospho-beta-D-ribosylamine + L-glutamate + diphosphate = 5-phospho-alpha-D-ribose 1-diphosphate + L-glutamine + H2O [RHEA:14905]

Sub-pathway: N(2)-formyl-N(1)-(5-phospho-D-ribosyl)glycinamide from N(1)-(5-phospho-D-ribosyl)glycinamide (10-formyl THF route)
Step 1 of 1: phosphoribosylglycinamide formyltransferase 1 (EC 2.1.2.2). Genes: HJG59_005497 (A0A7J8HZ05)
  N(1)-(5-phospho-beta-D-ribosyl)glycinamide + (6R)-10-formyltetrahydrofolate = N(2)-formyl-N(1)-(5-phospho-beta-D-ribosyl)glycinamide + (6S)-5,6,7,8-tetrahydrofolate + H(+) [RHEA:15053]

Sub-pathway: 5-amino-1-(5-phospho-D-ribosyl)imidazole from N(2)-formyl-N(1)-(5-phospho-D-ribosyl)glycinamide
Step 2 of 2: phosphoribosylformylglycinamidine cyclo-ligase (EC 6.3.3.1); phosphoribosylamine--glycine ligase (EC 6.3.4.13); phosphoribosylglycinamide formyltransferase 1 (EC 2.1.2.2). Genes: HJG59_005497 (A0A7J8HZV9)
  2-formamido-N(1)-(5-O-phospho-beta-D-ribosyl)acetamidine + ATP = 5-amino-1-(5-phospho-beta-D-ribosyl)imidazole + ADP + phosphate + H(+) [RHEA:23032]
  5-phospho-beta-D-ribosylamine + glycine + ATP = N(1)-(5-phospho-beta-D-ribosyl)glycinamide + ADP + phosphate + H(+) [RHEA:17453]
  N(1)-(5-phospho-beta-D-ribosyl)glycinamide + (6R)-10-formyltetrahydrofolate = N(2)-formyl-N(1)-(5-phospho-beta-D-ribosyl)glycinamide + (6S)-5,6,7,8-tetrahydrofolate + H(+) [RHEA:15053]

Not placed at a step:
Other members. Genes: HJG59_014080 (A0A7J8D0R9), HJG59_005497 (A0A7J8HYU5)

Pathway: IMP biosynthesis via de novo pathway (purine metabolism) in Molossus molossus.
